Pathway: Vitamin B6 metabolism - Paraburkholderia largidicola
KEGG pathway plad00750
Organism: Paraburkholderia largidicola (Prokaryotes > Bacteria > Betaproteobacteria > Paraburkholderia)
Derived from the reference map by orthology, which does not show that the pathway is active here.
Only part of this genome's gene assignments is listed here.
Class: Metabolism > Metabolism of cofactors and vitamins

Pyridoxal phosphate biosynthesis, erythrose-4P => pyridoxal-P (module M00124, partly present):
(1) D-Erythrose 4-phosphate <=> 4-Phospho-D-erythronate. Reaction R01825.
(2) 4-Phospho-D-erythronate <=> 2-Oxo-3-hydroxy-4-phosphobutanoate. Reaction R04210.
(3) 2-Oxo-3-hydroxy-4-phosphobutanoate <=> O-Phospho-4-hydroxy-L-threonine. O-Phospho-4-hydroxy-L-threonine + 2-Oxoglutarate <=> 2-Oxo-3-hydroxy-4-phosphobutanoate + L-Glutamate (R05085, EC 2.6.1.52). Catalysed by phosphoserine aminotransferase: serC-1 (PPGU16_08100).
(4) O-Phospho-4-hydroxy-L-threonine => 2-Amino-3-oxo-4-phosphonooxybutyrate. O-Phospho-4-hydroxy-L-threonine + NAD+ <=> 2-Amino-3-oxo-4-phosphonooxybutyrate + NADH + H+ (R05681, EC 1.1.1.262). Catalysed by 4-hydroxythreonine-4-phosphate dehydrogenase: pdxA_1 (PPGU16_04330), pdxA2 (PPGU16_14960).
(5) 2-Amino-3-oxo-4-phosphonooxybutyrate => 3-Amino-2-oxopropyl phosphate. 2-Amino-3-oxo-4-phosphonooxybutyrate <=> 3-Amino-2-oxopropyl phosphate + CO2 (R07406, EC 1.1.1.262). Catalysed by 4-hydroxythreonine-4-phosphate dehydrogenase: pdxA_1, pdxA2.
(6) 3-Amino-2-oxopropyl phosphate => Pyridoxine phosphate. 3-Amino-2-oxopropyl phosphate + 1-Deoxy-D-xylulose 5-phosphate <=> Pyridoxine phosphate + Orthophosphate + 2 H2O (R05838, EC 2.6.99.2). Catalysed by pyridoxine 5-phosphate synthase: pdxJ (PPGU16_09190).
(7) Pyridoxine phosphate => Pyridoxal phosphate. Pyridoxine phosphate + Oxygen <=> Hydrogen peroxide + Pyridoxal phosphate (R00278, EC 1.4.3.5). Catalysed by pyridoxamine 5'-phosphate oxidase: pdxH (PPGU16_05500).

Further reactions:
O-Phospho-4-hydroxy-L-threonine => 4-Hydroxy-L-threonine. O-Phospho-4-hydroxy-L-threonine + H2O <=> 4-Hydroxy-L-threonine + Orthophosphate (R05086, EC 4.2.3.1). Catalysed by threonine synthase: thrC (PPGU16_16680).
Pyridoxine <=> Pyridoxal. Pyridoxine + NADP+ <=> Pyridoxal + NADPH + H+ (R01708, EC 1.1.1.65). Catalysed by pyridoxine 4-dehydrogenase: ydbC (PPGU16_70690).
Pyridoxal => Pyridoxal phosphate. ATP + Pyridoxal <=> ADP + Pyridoxal phosphate (R00174, EC 2.7.1.35). Catalysed by pyridoxine kinase: pdxY (PPGU16_20150).
Pyridoxine <=> Pyridoxal. Pyridoxine + Oxygen <=> Pyridoxal + Hydrogen peroxide (R01711, EC 1.4.3.5). Catalysed by pyridoxamine 5'-phosphate oxidase: pdxH.
Pyridoxine => Pyridoxine phosphate. ATP + Pyridoxine <=> ADP + Pyridoxine phosphate (R01909, EC 2.7.1.35). Catalysed by pyridoxine kinase: pdxY.
Pyridoxamine phosphate => Pyridoxal phosphate. Pyridoxamine phosphate + H2O + Oxygen <=> Pyridoxal phosphate + Ammonia + Hydrogen peroxide (R00277, EC 1.4.3.5). Catalysed by pyridoxamine 5'-phosphate oxidase: pdxH.
Pyridoxamine <=> Pyridoxal. Pyridoxamine + H2O + Oxygen <=> Pyridoxal + Ammonia + Hydrogen peroxide (R01710, EC 1.4.3.5). Catalysed by pyridoxamine 5'-phosphate oxidase: pdxH.
Pyridoxamine => Pyridoxamine phosphate. ATP + Pyridoxamine <=> ADP + Pyridoxamine phosphate (R02493, EC 2.7.1.35). Catalysed by pyridoxine kinase: pdxY.
